Organism: Wohlfahrtiimonas chitiniclastica SH04. Proteins placed by automatic annotation (unreviewed entries).

Sub-pathway: 4-methyl-5-(2-phosphoethyl)-thiazole from 5-(2-hydroxyethyl)-4-methylthiazole
Step 1 of 1: hydroxyethylthiazole kinase (EC 2.7.1.50). Genes: thiM (F387_01293, L8XUT4)
  5-(2-hydroxyethyl)-4-methylthiazole + ATP = 4-methyl-5-(2-phosphooxyethyl)-thiazole + ADP + H(+) [RHEA:24212]

Sub-pathway: thiamine phosphate from 4-amino-2-methyl-5-diphosphomethylpyrimidine and 4-methyl-5-(2-phosphoethyl)-thiazole
Step 1 of 1: thiamine phosphate synthase (EC 2.5.1.3). Genes: thiE (F387_01295, L8XYH0)
  2-[(2R,5Z)-2-carboxy-4-methylthiazol-5(2H)-ylidene]ethyl phosphate + 4-amino-2-methyl-5-(diphosphooxymethyl)pyrimidine + 2 H(+) = thiamine phosphate + CO2 + diphosphate [RHEA:47844]
  4-methyl-5-(2-phosphooxyethyl)-thiazole + 4-amino-2-methyl-5-(diphosphooxymethyl)pyrimidine + H(+) = thiamine phosphate + diphosphate [RHEA:22328]
  2-(2-carboxy-4-methylthiazol-5-yl)ethyl phosphate + 4-amino-2-methyl-5-(diphosphooxymethyl)pyrimidine + 2 H(+) = thiamine phosphate + CO2 + diphosphate [RHEA:47848]

Not placed at a step:
Member: pyridoxal kinase (EC 2.7.1.35). Genes: F387_01688 (L8Y1K6)
  pyridoxal + ATP = pyridoxal 5'-phosphate + ADP + H(+) [RHEA:10224]
Member: phosphomethylpyrimidine synthase (EC 4.1.99.17). Genes: thiC (F387_00497, L8XZK0)
  5-amino-1-(5-phospho-beta-D-ribosyl)imidazole + S-adenosyl-L-methionine = 4-amino-2-methyl-5-(phosphooxymethyl)pyrimidine + CO + 5'-deoxyadenosine + formate + L-methionine + 3 H(+) [RHEA:24840]
Member: thiazole synthase (EC 2.8.1.10). Genes: thiG (F387_01793, L8XTM1)
  [ThiS sulfur-carrier protein]-C-terminal-Gly-aminoethanethioate + 2-iminoacetate + 1-deoxy-D-xylulose 5-phosphate = [ThiS sulfur-carrier protein]-C-terminal Gly-Gly + 2-[(2R,5Z)-2-carboxy-4-methylthiazol-5(2H)-ylidene]ethyl phosphate + 2 H2O + H(+) [RHEA:26297]
Other members. Genes: F387_01294 (L8XYB2)

Pathway: thiamine diphosphate biosynthesis (cofactor biosynthesis) in Wohlfahrtiimonas chitiniclastica SH04.
